Photosynthesis - Gossypium arboreum (tree cotton)
KEGG pathway gab00195
Organism: Gossypium arboreum (tree cotton) (Eukaryotes > Plants > Eudicots > Mallow family)
Genes are placed on KEGG's reference pathway by orthology. The organism may not use every step.
Class: Metabolism > Energy metabolism

Photosynthesis in green plants and specialized bacteria is the process of utilizing light energy to synthesize organic compounds from carbon dioxide and water. It consists of the light dependent part (light reaction) and the light independent part (dark reaction, carbon fixation). The light reaction takes place in thylakoid, a membrane-bound compartment inside chloroplasts and cyanobacteria. The light energy is used by photosystems I and II to generate proton motive force and reducing power (NADPH or NADH). The proton motive force is used by ATP synthase to generate ATP, essentially in the same way as the mitochondrial respiratory chain. The supplies of ATP and NAD(P)H are then used to fix carbon dioxide.

Reactions
- Plastoquinol + Oxidized plastocyanin => Plastoquinone + Reduced plastocyanin. Plastoquinol + 2 Oxidized plastocyanin + 2 H+ <=> Plastoquinone + 2 Reduced plastocyanin + 4 H+ (R03817, EC 7.1.1.6). Catalysed by cytochrome b6-f complex iron-sulfur subunit: 108474570, 108474627.
- Plastoquinone + H2O => Plastoquinol + Oxygen. 2 H2O + 2 Plastoquinone + 4 hn <=> Oxygen + 2 Plastoquinol (R09503, EC 1.10.3.9). Catalysed by photosystem II P680 reaction center D1 protein: 108466172, psbA (11540321); photosystem II P680 reaction center D2 protein: psbD (11540216).
- Reduced plastocyanin + Oxidized ferredoxin => Oxidized plastocyanin + Reduced ferredoxin. Reduced plastocyanin + Oxidized ferredoxin + hn <=> Oxidized plastocyanin + Reduced ferredoxin (R09542, EC 1.97.1.12). Catalysed by photosystem I P700 chlorophyll a apoprotein A1: psaA (11540219); photosystem I P700 chlorophyll a apoprotein A2: psaB (11540290); photosystem I iron-sulfur center: psaC (11540318).

Other genes on the map
- 108484776: photosystem II CP47 reaction center protein [K02704]
- psbB (11540300): photosystem II 47 kDa protein [K02704]
- psbC (11540286): photosystem II 44 kDa protein [K02705]
- psbE (11540233): photosystem II protein V [K02707]
- psbF (11540232): photosystem II protein VI [K02708]
- psbH (11540245): photosystem II protein H [K02709]
- psbI (11540316): photosystem II protein I [K02710]
- psbJ (11540230): photosystem II protein J [K02711]
- psbK (11540303): photosystem II protein K [K02712]
- psbL (11540231): photosystem II protein L [K02713]
- psbM (11540211): photosystem II protein M [K02714]
- 108483949: oxygen-evolving enhancer protein 1, chloroplastic [K02716]
- 108450474: psbP-like protein 1, chloroplastic [K02717]
- 108489109: oxygen-evolving enhancer protein 2, chloroplastic-like isoform X1 [K02717]
- 108458049: oxygen-evolving enhancer protein 2, chloroplastic [K02717]
- 108486678: oxygen-evolving enhancer protein 3, chloroplastic-like [K08901]
- 108461964: photosynthetic NDH subunit of lumenal location 3, chloroplastic isoform X1 [K08901]
- 108452072: oxygen-evolving enhancer protein 3, chloroplastic [K08901]
- 108463203: photosynthetic NDH subunit of lumenal location 2, chloroplastic [K08901]
- 108452979: oxygen-evolving enhancer protein 3, chloroplastic-like isoform X1 [K08901]
- 108483790: photosystem II 10 kDa polypeptide, chloroplastic-like isoform X1 [K03541]
- 108450650: photosystem II 10 kDa polypeptide, chloroplastic-like [K03541]
- 108458470: photosystem II 22 kDa protein, chloroplastic-like [K03542]
- 108451804: photosystem II 22 kDa protein, chloroplastic-like [K03542]
- psbT (11540301): photosystem II protein T [K02718]
- 108473843: photosystem II reaction center W protein, chloroplastic-like [K02721]
- 108472895: photosystem II reaction center W protein, chloroplastic-like [K02721]
- 108456050: photosystem II reaction center W protein, chloroplastic-like [K02721]
- 108468908: photosystem II reaction center W protein, chloroplastic-like [K02721]
- 108465192: photosystem II core complex proteins psbY, chloroplastic [K02723]
- psbZ (11540218): photosystem II protein Z [K02724]
- 108478608: photosystem II repair protein PSB27-H1, chloroplastic-like [K08902]
- 108482299: photosystem II repair protein PSB27-H1, chloroplastic-like [K08902]
- 108472657: photosystem II reaction center PSB28 protein, chloroplastic [K08903]
- 108474371: photosystem I reaction center subunit II, chloroplastic-like [K02692]
- 108467883: photosystem I reaction center subunit II, chloroplastic-like [K02692]
- 108460396: photosystem I reaction center subunit II, chloroplastic-like [K02692]
- 108469585: photosystem I reaction center subunit IV, chloroplastic-like [K02693]
- 108454939: photosystem I reaction center subunit IV A, chloroplastic-like [K02693]
- 108488482: photosystem I reaction center subunit IV B, chloroplastic-like [K02693]
- 108480583: photosystem I reaction center subunit III, chloroplastic-like [K02694]
- 108450651: photosystem I reaction center subunit III, chloroplastic-like [K02694]
- 108488492: photosystem I reaction center subunit V, chloroplastic-like [K08905]
- 108461976: photosystem I reaction center subunit V, chloroplastic-like [K08905]
- 108450234: photosystem I reaction center subunit VI, chloroplastic-like [K02695]
- psaI (11540228): photosystem I subunit VIII [K02696]
- psaJ (11540238): photosystem I subunit IX [K02697]
- 108475466: photosystem I reaction center subunit psaK, chloroplastic [K02698]
- 108482436: photosystem I reaction center subunit XI, chloroplastic-like [K02699]
- 108471081: photosystem I reaction center subunit XI, chloroplastic-like [K02699]
- 108471283: photosystem I reaction center subunit N, chloroplastic-like [K02701]
- 108460874: photosystem I reaction center subunit N, chloroplastic-like [K02701]
- 108486709: photosystem I subunit O-like [K14332]
- 108452029: photosystem I subunit O-like [K14332]
- petA (11540299): cytochrome f [K02634]
- 108483140: cytochrome b6 [K02635]
- petB (11540246): cytochrome b6 [K02635]
- petD (11540247): cytochrome b6/f complex subunit IV [K02637]
- petG (11540235): cytochrome b6/f complex subunit V [K02640]
- petN (11540210): cytochrome b6/f complex subunit VIII [K03689]
- 108489937: plastocyanin [K02638]
- 108477318: ferredoxin-1 [K02639]
- 108478658: ferredoxin-2-like [K02639]
- 108474772: ferredoxin-like [K02639]
- 108475770: ferredoxin-1-like [K02639]
- 108450138: ferredoxin, root R-B2-like [K02639]
- 108450646: ferredoxin, root R-B2-like [K02639]
- 108453820: ferredoxin, root R-B2-like [K02639]
- 108461957: ferredoxin-A-like [K02639]
- 108465170: ferredoxin-1-like [K02639]
- 108455831: ferredoxin [K02639]
- 108477155: ferredoxin--NADP reductase, leaf isozyme, chloroplastic [K02641; EC 1.18.1.2]
- 108484373: ferredoxin--NADP reductase, leaf isozyme, chloroplastic [K02641; EC 1.18.1.2]
- 108471064: ferredoxin--NADP reductase, leaf isozyme, chloroplastic-like [K02641; EC 1.18.1.2]
- 108453556: ferredoxin--NADP reductase, root isozyme, chloroplastic [K02641; EC 1.18.1.2]
- 108485701: cytochrome c6, chloroplastic [K08906]
- atpE (11540295): ATP synthase CF1 epsilon subunit [K02114]
- 108458532: ATP synthase subunit beta, chloroplastic-like [K02112; EC 7.1.2.2, 7.2.2.1]
- atpB (11540296): ATP synthase CF1 beta subunit [K02112; EC 7.1.2.2, 7.2.2.1]
- 108481990: ATP synthase gamma chain, chloroplastic-like [K02115]
- 108485553: ATP synthase gamma chain, chloroplastic [K02115]
- 108484829: ATP synthase subunit alpha, chloroplastic-like [K02111; EC 7.1.2.2, 7.2.2.1]
- atpA (11540284): ATP synthase alpha subunit [K02111; EC 7.1.2.2, 7.2.2.1]
- 108477354: ATP synthase delta chain, chloroplastic [K02113]
- 108480261: ATP synthase subunit delta, chloroplastic-like [K02113]
- 108480271: ATP synthase subunit delta, chloroplastic-like [K02113]
- 108459034: ATP synthase subunit b', chloroplastic [K02109]
- 108458617: putative ATP synthase protein YMF19 [K02109]
- atp8 (33134401): ATPase subunit 8 [K02109]
- atpF (11540208): ATP synthase CF0 B subunit [K02109]
- atpH (11540282): ATP synthase CF0 C subunit [K02110]
- atpI (11540207): ATP synthase CF0 A subunit [K02108]

Compounds on the reference map, across all species
H2O; ATP; NADPH; NADP+; Oxygen; ADP; Orthophosphate; Manganese; H+; Plastoquinone; Plastoquinol

Modules complete in this genome
- F-type ATPase, prokaryotes and chloroplasts (M00157)
- Photosystem II (M00161)
- Photosystem I (M00163)

Related pathways
- Photosynthesis - antenna proteins; Carbon fixation by Calvin cycle
